One subsystem of 2739433.3 (emmamglass/ProbioticsAndWomensHealth), a genome-scale metabolic model of Erythrobacter mangrovi: 14 reactions and 12 genes.
The model file names no subsystems; reactions are grouped by the subsystem or pathway that their identifiers have in BiGG, VMH, KEGG or MetaCyc, so a group may be only a fragment of its pathway.
Identifiers like emv:HQR01_04325 are KEGG genes, often of other species, which seem to stand in for this genome's matching genes.

1. Methenyltetrahydrofolate Cyclohydrolase, EC 3.5.4.9
   10-Formyltetrahydrofolate + H+ <-> 5-10-Methenyltetrahydrofolate + H2O  (cytosol)
   Genes: emv:HQR01_04325

2. Methylenetetrahydrofolate Dehydrogenase (Nadp+), EC 1.5.1.5
   NADPH + 5-10-Methenyltetrahydrofolate <-> NADP + 5-10-Methylenetetrahydrofolate  (cytosol)
   Genes: emv:HQR01_04325

3. 5-Methyltetrahydrofolate:Nad+ Oxidoreductase, EC 1.5.1.20
   NADH + H+ + 5-10-Methylenetetrahydrofolate <-> NAD + 5-Methyltetrahydrofolate  (cytosol)
   Genes: bbar:RHAL1_02630 or emv:HQR01_12715

4. 5,10-methylenetetrahydrofolate reductase (FADH)-(NADP), EC 1.5.1.20
   NADPH + H+ + 5-10-Methylenetetrahydrofolate <-> NADP + 5-Methyltetrahydrofolate  (cytosol)
   Genes: bbar:RHAL1_02630 or emv:HQR01_12715

5. N2-Formyl-N1-(5-phospho-D-ribosyl)glycinamide formyltransferase, EC 2.1.2.2
   2 H+ + Tetrahydrofolate + N-Formyl-GAR <-> GAR + H2O + 5-10-Methenyltetrahydrofolate  (cytosol)
   Genes: emv:HQR01_02495 or emv:HQR01_13295

6. 10-Formyltetrahydrofolate:L-methionyl-tRNA N-formyltransferase, EC 2.1.2.9
   L-Methionyl-tRNA + 10-Formyltetrahydrofolate <-> Tetrahydrofolate + N-Formylmethionyl-tRNA + H+  (cytosol)
   Genes: emv:HQR01_01065 or tmr:Tmar_0918

7. 5,6,7,8-Tetrahydrofolate:Nadp+ Oxidoreductase, EC 1.5.1.3
   Folate + 2 NADPH + 2 H+ <-> 2 NADP + Tetrahydrofolate  (cytosol)
   Genes: emv:HQR01_06090 or nml:Namu_2811

8. 5,6,7,8-tetrahydrofolate:NADP+ oxidoreductase, EC 1.5.1.3
   NADP + Tetrahydrofolate <-> NADPH + H+ + Dihydrofolate  (cytosol)
   Genes: emv:HQR01_06090 or nml:Namu_2811

9. Dihydrofolate:NAD+ oxidoreductase, EC 1.5.1.3
   Dihydrofolate + NAD <-> NADH + H+ + Folate  (cytosol)
   Genes: emv:HQR01_06090 or nml:Namu_2811

10. 5,6,7,8-Tetrahydrofolate:NAD+ oxidoreductase, EC 1.5.1.3
   2 NAD + Tetrahydrofolate <-> 2 NADH + 2 H+ + Folate  (cytosol)
   Genes: emv:HQR01_06090 or nml:Namu_2811

11. Dihydrofolate:NADP+ oxidoreductase, EC 1.5.1.3
   NADP + Dihydrofolate <-> NADPH + H+ + Folate  (cytosol)
   Genes: emv:HQR01_06090 or nml:Namu_2811

12. 5,6,7,8-Tetrahydrofolate:NAD+ oxidoreductase, EC 1.5.1.3
   NADH + H+ + Dihydrofolate <-> NAD + Tetrahydrofolate  (cytosol)
   Genes: emv:HQR01_06090 or nml:Namu_2811

13. RXN-6321, EC 2.1.2.10
   5-Formyltetrahydrofolate + H+ -> H2O + 5-10-Methenyltetrahydrofolate  (cytosol)
   Genes: emv:HQR01_12695 or hwc:Hqrw_3646

14. 5-Formyltetrahydrofolate Cyclo-Ligase, EC 6.3.3.2
   ATP + 5-Formyltetrahydrofolate -> ADP + Phosphate + 5-10-Methenyltetrahydrofolate  (cytosol)
   Genes: emv:HQR01_08590

Genes: emv:HQR01_04325, emv:HQR01_01065, tmr:Tmar_0918, emv:HQR01_12695, hwc:Hqrw_3646, emv:HQR01_06090, nml:Namu_2811, emv:HQR01_08590, bbar:RHAL1_02630, emv:HQR01_12715, emv:HQR01_02495, emv:HQR01_13295

Subsystem: One carbon pool by folate